Aminobenzoate degradation - Paraburkholderia aromaticivorans
KEGG pathway parb00627
Organism: Paraburkholderia aromaticivorans (Prokaryotes > Bacteria > Betaproteobacteria > Paraburkholderia)
Derived from the reference map by orthology, which does not show that the pathway is active here.
Class: Metabolism > Xenobiotics biodegradation and metabolism

## Reactions
  Anthranilate => Catechol. Anthranilate + Oxygen + NADH + H+ <=> Catechol + Ammonia + CO2 + NAD+ (R00823, EC 1.14.12.1). Catalysed by anthranilate 1,2-dioxygenase (deaminating, decarboxylating) small subunit: CJU94_37915; anthranilate 1,2-dioxygenase large subunit: CJU94_37820, CJU94_37845; anthranilate 1,2-dioxygenase small subunit: CJU94_37825, CJU94_37850; anthranilate 1,2-dioxygenase ferredoxin component: CJU94_39235.
  Anthranilate => Catechol. Anthranilate + Oxygen + NADPH + H+ <=> Catechol + Ammonia + CO2 + NADP+ (R00825, EC 1.14.12.1). Catalysed by anthranilate 1,2-dioxygenase (deaminating, decarboxylating) small subunit: CJU94_37915; anthranilate 1,2-dioxygenase large subunit: CJU94_37820, CJU94_37845; anthranilate 1,2-dioxygenase small subunit: CJU94_37825, CJU94_37850; anthranilate 1,2-dioxygenase ferredoxin component: CJU94_39235.
  Anthranilate => Anthraniloyl-CoA. ATP + Anthranilate + CoA <=> AMP + Diphosphate + Anthraniloyl-CoA (R00982, EC 6.2.1.32). Catalysed by 2-aminobenzoate-CoA ligase: CJU94_27910.
  Anthraniloyl-CoA => 2-Amino-5-oxocyclohex-1-enecarbonyl-CoA. Anthraniloyl-CoA + Oxygen + 2 NADH + 2 H+ <=> 2-Amino-5-oxocyclohex-1-enecarbonyl-CoA + H2O + 2 NAD+ (R03998, EC 1.14.13.40). Catalysed by anthraniloyl-CoA monooxygenase: CJU94_27875.
  Anthraniloyl-CoA => 2-Amino-5-oxocyclohex-1-enecarbonyl-CoA. Anthraniloyl-CoA + Oxygen + 2 NADPH + 2 H+ <=> 2-Amino-5-oxocyclohex-1-enecarbonyl-CoA + H2O + 2 NADP+ (R03999, EC 1.14.13.40). Catalysed by anthraniloyl-CoA monooxygenase: CJU94_27875.
  Benzoyl phosphate => Benzoate. Benzoyl phosphate + H2O <=> Benzoate + Orthophosphate (R01421, EC 3.6.1.7). Catalysed by acylphosphatase: CJU94_28480.
  Benzoate => Benzoyl-CoA. ATP + Benzoate + CoA <=> AMP + Diphosphate + Benzoyl-CoA (R01422, EC 6.2.1.25). Catalysed by benzoate-CoA ligase: CJU94_11375.
  4-Hydroxy-3-methoxy-benzaldehyde => Vanillate. 4-Hydroxy-3-methoxy-benzaldehyde + NAD+ + H2O <=> Vanillate + NADH + H+ (R05699, EC 1.2.1.67). Catalysed by vanillin dehydrogenase: CJU94_39145, CJU94_22035, CJU94_37955.
  Phenol => 4-Hydroxybenzoate. 4-Hydroxybenzoate <=> Phenol + CO2 (R01238, EC 4.1.1.61). Catalysed by vanillate/4-hydroxybenzoate decarboxylase subunit C: CJU94_39140, CJU94_37960; flavin prenyltransferase: CJU94_07325, CJU94_37975.
  Nitrobenzene => Catechol. Nitrobenzene + Oxygen + NADH + H+ <=> Catechol + Nitrite + NAD+ (R07706, EC 1.14.12.23). Catalysed by naphthalene 1,2-dioxygenase ferredoxin component: CJU94_38665, CJU94_37840; naphthalene 1,2-dioxygenase subunit alpha: CJU94_38660; naphthalene 1,2-dioxygenase subunit beta: CJU94_38655; naphthalene 1,2-dioxygenase ferredoxin reductase component: CJU94_38680.
  Crotonoyl-CoA => (S)-3-Hydroxybutanoyl-CoA. (S)-3-Hydroxybutanoyl-CoA <=> Crotonoyl-CoA + H2O (R03026, EC 4.2.1.17). Catalysed by enoyl-CoA hydratase: CJU94_07515.
  Benzonitrile => Benzoate. Benzonitrile + 2 H2O <=> Benzoate + Ammonia (R05591, EC 3.5.5.1). Catalysed by nitrilase: CJU94_11325.
  Benzonitrile => Benzamide. Benzonitrile + H2O <=> Benzamide (R05596, EC 4.2.1.84). Catalysed by nitrile hydratase subunit alpha: nthA (CJU94_30830), nthA (CJU94_26475); nitrile hydratase subunit beta: nthB (CJU94_26480), nthB (CJU94_30835).
  Benzamide => Benzoate. Benzamide + H2O <=> Benzoate + Ammonia (R05590, EC 3.5.1.4). Catalysed by amidase: CJU94_14530, CJU94_32210, CJU94_23725, CJU94_04585, amiE (CJU94_39815), CJU94_35590, CJU94_35610.
